Clusters of the STRING functional association network
Organism: Tilletiaria anomala UBC 951

Mixed, incl. Oxidoreductase activity, acting on the CH-NH2 group of donors, NAD or NADP as acceptor, and glutamyl-tRNA aminoacylation: K437DRAFT_279156, K437DRAFT_171251, K437DRAFT_275753, K437DRAFT_171923, K437DRAFT_256854, K437DRAFT_244966, K437DRAFT_271917
Degradation of GABA, and Pyridoxal-dependent decarboxylase conserved domain: K437DRAFT_259806, K437DRAFT_223842, K437DRAFT_245915, K437DRAFT_256178, K437DRAFT_267237
Arginine metabolic process: K437DRAFT_260203, K437DRAFT_192323, K437DRAFT_22141, K437DRAFT_169990, K437DRAFT_258081, K437DRAFT_257486, K437DRAFT_246886, K437DRAFT_278263, K437DRAFT_134346, K437DRAFT_254438, K437DRAFT_218941
Arginine biosynthetic process: K437DRAFT_260203, K437DRAFT_192323, K437DRAFT_258081, K437DRAFT_246886, K437DRAFT_278263, K437DRAFT_218941
Mixed, incl. Asparagine metabolic process, and Oxidoreductase putative, C-terminal: K437DRAFT_228972, K437DRAFT_276060, K437DRAFT_270117, K437DRAFT_256923, K437DRAFT_246888, K437DRAFT_273266, K437DRAFT_253763, K437DRAFT_255058, K437DRAFT_253725, K437DRAFT_253281, K437DRAFT_253604, K437DRAFT_266048
glutamyl-tRNA(Gln) amidotransferase complex, and aspartyl-tRNA aminoacylation: K437DRAFT_228972, K437DRAFT_273266, K437DRAFT_253763, K437DRAFT_253281, K437DRAFT_266048
Glutathione synthesis and recycling, and Aminopeptidase N-like , N-terminal domain: K437DRAFT_260279, K437DRAFT_228230, K437DRAFT_258771, K437DRAFT_291945, K437DRAFT_278907, K437DRAFT_194678, K437DRAFT_227591, K437DRAFT_257926, K437DRAFT_257166, K437DRAFT_257787, K437DRAFT_225887, K437DRAFT_246315, K437DRAFT_254866, K437DRAFT_244304, K437DRAFT_289746
Glutathione synthesis and recycling, and Aminopeptidase N-like , N-terminal domain: K437DRAFT_260279, K437DRAFT_228230, K437DRAFT_258771, K437DRAFT_278907, K437DRAFT_257926, K437DRAFT_257166, K437DRAFT_257787, K437DRAFT_225887, K437DRAFT_254866, K437DRAFT_244304
Gamma-glutamyltranspeptidase, and Macro domain-like: K437DRAFT_258771, K437DRAFT_257166, K437DRAFT_225887, K437DRAFT_254866, K437DRAFT_244304
Saccharopine dehydrogenase activity, and Nit1/2, carbon-nitrogen hydrolase domain: K437DRAFT_276913, K437DRAFT_275874, K437DRAFT_218107, K437DRAFT_274010, K437DRAFT_255363
Mixed, incl. Oxidoreductase activity, acting on NAD(P)H, heme protein as acceptor, and De novo pyrimidine nucleobase biosynthetic process: K437DRAFT_211176, K437DRAFT_230244, K437DRAFT_260243, K437DRAFT_276781, K437DRAFT_265332, K437DRAFT_230266, K437DRAFT_259431, K437DRAFT_260349, K437DRAFT_64145, K437DRAFT_259387, K437DRAFT_258777, K437DRAFT_194134, K437DRAFT_227534, K437DRAFT_276164, K437DRAFT_269913, K437DRAFT_258055, K437DRAFT_258491, K437DRAFT_258990, K437DRAFT_249426, K437DRAFT_291305, K437DRAFT_225912, K437DRAFT_246645, K437DRAFT_225050, K437DRAFT_224580, K437DRAFT_277999, NTH1, K437DRAFT_246501, K437DRAFT_223200, K437DRAFT_56357, K437DRAFT_293864, K437DRAFT_289013, K437DRAFT_277564, K437DRAFT_277553, K437DRAFT_272947, K437DRAFT_253269, MET3, K437DRAFT_252983, K437DRAFT_233471, K437DRAFT_187746, K437DRAFT_254025, K437DRAFT_292999
Mixed, incl. O2/CO2 exchange in erythrocytes, and De novo pyrimidine nucleobase biosynthetic process: K437DRAFT_260243, K437DRAFT_265332, K437DRAFT_260349, K437DRAFT_259387, K437DRAFT_258777, K437DRAFT_194134, K437DRAFT_258055, K437DRAFT_258491, K437DRAFT_258990, K437DRAFT_249426, K437DRAFT_225912, K437DRAFT_246645, K437DRAFT_224580, K437DRAFT_277999, NTH1, K437DRAFT_246501, K437DRAFT_223200, K437DRAFT_56357, K437DRAFT_289013, K437DRAFT_277553, K437DRAFT_253269, K437DRAFT_252983, K437DRAFT_233471, K437DRAFT_187746, K437DRAFT_254025, K437DRAFT_292999
Mixed, incl. Oxidoreductase FAD-binding domain, and Nitrate assimilation: K437DRAFT_260243, K437DRAFT_260349, K437DRAFT_259387, K437DRAFT_194134, K437DRAFT_258055, K437DRAFT_224580, K437DRAFT_277999, K437DRAFT_289013, K437DRAFT_277553, K437DRAFT_187746, K437DRAFT_292999
Nitrate assimilation, and Malaria: K437DRAFT_260349, K437DRAFT_258055, K437DRAFT_277999, K437DRAFT_289013, K437DRAFT_277553, K437DRAFT_292999
De novo pyrimidine nucleobase biosynthetic process, and Permease family: K437DRAFT_258777, K437DRAFT_249426, K437DRAFT_225912, K437DRAFT_246645, NTH1, K437DRAFT_246501, K437DRAFT_223200, K437DRAFT_253269, K437DRAFT_233471, K437DRAFT_254025
Pyrimidine biosynthesis, and Permease family: K437DRAFT_249426, K437DRAFT_225912, K437DRAFT_246645, NTH1, K437DRAFT_223200
Dihydroorotase activity, and Dihydroorotate dehydrogenase: K437DRAFT_258777, K437DRAFT_246501, K437DRAFT_253269, K437DRAFT_233471, K437DRAFT_254025
Mixed, incl. Sulfate assimilation, and NADPH-hemoprotein reductase activity: K437DRAFT_211176, K437DRAFT_230244, K437DRAFT_276781, K437DRAFT_230266, K437DRAFT_259431, K437DRAFT_64145, K437DRAFT_227534, K437DRAFT_276164, K437DRAFT_269913, K437DRAFT_291305, K437DRAFT_225050, K437DRAFT_293864, K437DRAFT_277564, K437DRAFT_272947, MET3
Sulfate assimilation: K437DRAFT_211176, K437DRAFT_276781, K437DRAFT_269913, K437DRAFT_277564, MET3
Flavodoxin, and Cytochrome P450: K437DRAFT_230244, K437DRAFT_230266, K437DRAFT_64145, K437DRAFT_276164, K437DRAFT_293864, K437DRAFT_272947
Purine nucleoside monophosphate metabolic process, and Pyrimidine ribonucleotide metabolic process: K437DRAFT_260233, K437DRAFT_251378, K437DRAFT_252085, K437DRAFT_260212, K437DRAFT_270320, K437DRAFT_258601, K437DRAFT_276416, K437DRAFT_226860, K437DRAFT_258088, K437DRAFT_258980, K437DRAFT_258774, K437DRAFT_248610, K437DRAFT_226916, K437DRAFT_225221, K437DRAFT_257074, K437DRAFT_268669, K437DRAFT_257976, K437DRAFT_278900, ADK2, K437DRAFT_247019, K437DRAFT_235611, K437DRAFT_235531, K437DRAFT_274742, K437DRAFT_256483, K437DRAFT_246229, ADK1, K437DRAFT_255825, K437DRAFT_236007, K437DRAFT_255944, K437DRAFT_255474, K437DRAFT_233737, K437DRAFT_222259, K437DRAFT_255665, K437DRAFT_254602, K437DRAFT_231316, K437DRAFT_292459, K437DRAFT_230453, K437DRAFT_674, K437DRAFT_253298, K437DRAFT_252935, K437DRAFT_254357, K437DRAFT_266287, K437DRAFT_253062, K437DRAFT_230757, K437DRAFT_230313
Purine nucleoside monophosphate biosynthetic process, and Purine nucleoside biosynthetic process: K437DRAFT_260212, K437DRAFT_258601, K437DRAFT_276416, K437DRAFT_258088, K437DRAFT_258980, K437DRAFT_248610, K437DRAFT_225221, K437DRAFT_257074, K437DRAFT_268669, K437DRAFT_257976, K437DRAFT_247019, K437DRAFT_274742, K437DRAFT_256483, K437DRAFT_246229, K437DRAFT_255825, K437DRAFT_236007, K437DRAFT_255944, K437DRAFT_255474, K437DRAFT_231316, K437DRAFT_292459, K437DRAFT_674, K437DRAFT_252935, K437DRAFT_254357, K437DRAFT_266287, K437DRAFT_253062, K437DRAFT_230757, K437DRAFT_230313
AMP metabolic process, and GMP biosynthetic process: K437DRAFT_260212, K437DRAFT_258088, K437DRAFT_258980, K437DRAFT_257074, K437DRAFT_257976, K437DRAFT_247019, K437DRAFT_256483, K437DRAFT_255944, K437DRAFT_255474, K437DRAFT_253062, K437DRAFT_230757, K437DRAFT_230313
Purine biosynthesis, and IMP salvage: K437DRAFT_260212, K437DRAFT_258980, K437DRAFT_257976, K437DRAFT_255944, K437DRAFT_255474, K437DRAFT_253062, K437DRAFT_230757
Purine nucleoside biosynthetic process: K437DRAFT_258088, K437DRAFT_257074, K437DRAFT_247019, K437DRAFT_256483, K437DRAFT_230313
Regulation of ion transmembrane transport: K437DRAFT_271423, K437DRAFT_246873, K437DRAFT_262010, K437DRAFT_254442, K437DRAFT_253358
De novo IMP biosynthetic process, and Methylenetetrahydrofolate dehydrogenase (NADP+) activity: K437DRAFT_258601, K437DRAFT_276416, K437DRAFT_248610, K437DRAFT_225221, K437DRAFT_268669, K437DRAFT_274742, K437DRAFT_246229, K437DRAFT_255825, K437DRAFT_236007, K437DRAFT_292459, K437DRAFT_674, K437DRAFT_254357, K437DRAFT_266287
De novo IMP biosynthetic process: K437DRAFT_258601, K437DRAFT_276416, K437DRAFT_248610, K437DRAFT_274742, K437DRAFT_292459
Methylenetetrahydrofolate dehydrogenase (NADP+) activity, and MGS-like domain: K437DRAFT_225221, K437DRAFT_268669, K437DRAFT_246229, K437DRAFT_254357, K437DRAFT_266287
Nucleobase-containing compound kinase activity, and Ribonucleoside-diphosphate reductase complex: K437DRAFT_251378, K437DRAFT_252085, K437DRAFT_270320, K437DRAFT_258774, K437DRAFT_278900, ADK2, K437DRAFT_235611, K437DRAFT_235531, ADK1, K437DRAFT_233737, K437DRAFT_222259, K437DRAFT_255665, K437DRAFT_254602, K437DRAFT_230453, K437DRAFT_253298
CTP metabolic process, and Ribonucleoside-diphosphate reductase complex: K437DRAFT_252085, K437DRAFT_270320, K437DRAFT_258774, K437DRAFT_278900, K437DRAFT_233737, K437DRAFT_222259, K437DRAFT_254602, K437DRAFT_230453
Adenylate kinase activity, and AMP salvage: ADK2, K437DRAFT_235611, ADK1, K437DRAFT_255665, K437DRAFT_253298
Mixed, incl. Deoxyribose phosphate biosynthetic process, and Cellular modified amino acid biosynthetic process: K437DRAFT_259624, K437DRAFT_259369, K437DRAFT_228716, K437DRAFT_13899, K437DRAFT_259246, K437DRAFT_227251, K437DRAFT_257694, K437DRAFT_238560, K437DRAFT_278827, K437DRAFT_274574, K437DRAFT_98938, K437DRAFT_256529, K437DRAFT_284209, K437DRAFT_222150, K437DRAFT_255048, K437DRAFT_254018, K437DRAFT_254596, K437DRAFT_253038, K437DRAFT_292359, K437DRAFT_271563, K437DRAFT_254666, K437DRAFT_220867
Deoxyribose phosphate biosynthetic process, and Folic acid-containing compound biosynthetic process: K437DRAFT_259624, K437DRAFT_259369, K437DRAFT_228716, K437DRAFT_259246, K437DRAFT_227251, K437DRAFT_238560, K437DRAFT_278827, K437DRAFT_256529, K437DRAFT_255048, K437DRAFT_254018, K437DRAFT_253038, K437DRAFT_292359, K437DRAFT_271563, K437DRAFT_220867
Folylpolyglutamate synthetase, and Serine hydrolase FSH: K437DRAFT_259624, K437DRAFT_278827, K437DRAFT_256529, K437DRAFT_255048, K437DRAFT_253038
Deoxyribose phosphate biosynthetic process, and MafB19-like deaminase: K437DRAFT_259369, K437DRAFT_259246, K437DRAFT_254018, K437DRAFT_292359, K437DRAFT_271563, K437DRAFT_220867
Coenzyme A biosynthetic process: K437DRAFT_13899, K437DRAFT_274574, K437DRAFT_98938, K437DRAFT_254596, K437DRAFT_254666
Mixed, incl. Flavin-containing compound biosynthetic process, and Nucleoside metabolic process: K437DRAFT_214446, K437DRAFT_227481, K437DRAFT_14574, K437DRAFT_258556, K437DRAFT_270447, K437DRAFT_183508, K437DRAFT_270104, K437DRAFT_263376, K437DRAFT_236974, K437DRAFT_225253, K437DRAFT_247152, K437DRAFT_256589, K437DRAFT_147657, K437DRAFT_256226, K437DRAFT_245899, K437DRAFT_255636, K437DRAFT_255919, K437DRAFT_273208, K437DRAFT_255923, K437DRAFT_234554, K437DRAFT_267020, K437DRAFT_232612, K437DRAFT_18144, K437DRAFT_117697, K437DRAFT_290249, K437DRAFT_242974, K437DRAFT_230798, K437DRAFT_253265, K437DRAFT_254429, K437DRAFT_216893, K437DRAFT_272295, K437DRAFT_253033
Mixed, incl. Nucleoside metabolic process, and Nucleobase catabolic process: K437DRAFT_14574, K437DRAFT_258556, K437DRAFT_183508, K437DRAFT_270104, K437DRAFT_236974, K437DRAFT_147657, K437DRAFT_256226, K437DRAFT_245899, K437DRAFT_255636, K437DRAFT_255919, K437DRAFT_255923, K437DRAFT_234554, K437DRAFT_267020, K437DRAFT_232612, K437DRAFT_18144, K437DRAFT_290249, K437DRAFT_242974, K437DRAFT_230798, K437DRAFT_253265, K437DRAFT_254429, K437DRAFT_272295, K437DRAFT_253033
Purine-containing compound catabolic process, and Depyrimidination: K437DRAFT_14574, K437DRAFT_258556, K437DRAFT_183508, K437DRAFT_270104, K437DRAFT_236974, K437DRAFT_147657, K437DRAFT_256226, K437DRAFT_245899, K437DRAFT_255636, K437DRAFT_255919, K437DRAFT_234554, K437DRAFT_267020, K437DRAFT_18144, K437DRAFT_290249, K437DRAFT_230798, K437DRAFT_272295
